OPS
Organism: Arabidopsis thaliana
Protein name: Protein OCTOPUS

Ligands in cell-cell communication lists:
- CLE26 (CLAVATA3/ESR (CLE)-related protein 26): listed by PlantPhoneDB; from STRING
- CLE45 (CLAVATA3/ESR (CLE)-related protein 45): listed by PlantPhoneDB; from STRING